# Mismatch repair - Methanosarcina flavescens
KEGG pathway mfz03430
Organism: Methanosarcina flavescens (Prokaryotes > Archaea > Methanobacteriota > Methanosarcina)
Genes are placed on KEGG's reference pathway by orthology. The organism may not use every step.
Class: Genetic Information Processing > Replication and repair

Genes
  mutS (AOB57_009635): DNA mismatch repair protein MutS [K03555]
  AOB57_008660: endonuclease MutS2 [K07456]
  mutL (AOB57_009630): DNA mismatch repair endonuclease MutL [K03572]
  AOB57_011755: DHH family phosphoesterase [K07462; EC 3.1.-.-]
  AOB57_002180: DHH family phosphoesterase [K07462; EC 3.1.-.-]
  AOB57_009820: DHH family phosphoesterase [K07462; EC 3.1.-.-]
  AOB57_008780: DNA polymerase sliding clamp [K04802]
  AOB57_008305: replication factor A [K07466]
  AOB57_011735: ATP-dependent DNA ligase [K10747; EC 6.5.1.1, 6.5.1.6, 6.5.1.7]
